RNA processing > RNA surveillance > exosome complex > associated co-factor activities > Nuclear Exosome Targeting (NEXT) activation complex > RNA helicase component MTR4/HEN2
Durio zibethinus, MapMan bin assignment (PLAZA 5.0)

Identifier: 16.4.1.2.3.1
Parent bin: RNA processing > RNA surveillance > exosome complex > associated co-factor activities > Nuclear Exosome Targeting (NEXT) activation complex

Genes assigned to this bin (2):
- Duzib170G0417
- Duzib192G0483
